Organism: Leptospira semungkisensis. Proteins placed by automatic annotation (unreviewed entries).

Member: glycine hydroxymethyltransferase (EC 2.1.2.1). Genes: glyA (EHO59_11230, A0A4R9FUN5)
  (6R)-5,10-methylene-5,6,7,8-tetrahydrofolate + glycine + H2O = (6S)-5,6,7,8-tetrahydrofolate + L-serine [RHEA:15481]
Member: methylenetetrahydrofolate reductase (NADH) (EC 1.5.1.54); methylenetetrahydrofolate reductase [NAD(P)H] (EC 1.5.1.20). Genes: metF (EHO59_09960, A0A4R9FXT1)
  (6S)-5-methyl-5,6,7,8-tetrahydrofolate + NAD(+) = (6R)-5,10-methylene-5,6,7,8-tetrahydrofolate + NADH + H(+) [RHEA:19821]
Member: methylenetetrahydrofolate dehydrogenase (NADP(+)) (EC 1.5.1.5); methenyltetrahydrofolate cyclohydrolase (EC 3.5.4.9). Genes: folD (EHO59_16020, A0A4R9FLD2)
  (6R)-5,10-methylene-5,6,7,8-tetrahydrofolate + NADP(+) = (6R)-5,10-methenyltetrahydrofolate + NADPH [RHEA:22812]
  (6R)-5,10-methenyltetrahydrofolate + H2O = (6R)-10-formyltetrahydrofolate + H(+) [RHEA:23700]

Pathway: tetrahydrofolate interconversion (one-carbon metabolism) in Leptospira semungkisensis.
